Organism: Aquabacterium olei. Proteins placed by automatic annotation (unreviewed entries).

Sub-pathway: FMN from riboflavin (ATP route)
Step 1 of 1: riboflavin kinase (EC 2.7.1.26); FAD synthase (EC 2.7.7.2). Genes: DEH84_13135 (A0A2U8FTY7)
  riboflavin + ATP = FMN + ADP + H(+) [RHEA:14357]
  FMN + ATP + H(+) = FAD + diphosphate [RHEA:17237]

Pathway: FMN biosynthesis (cofactor biosynthesis) in Aquabacterium olei.
